Organism: Setaria viridis

Inferred computationally, by protein orthology, from the curated rice pathway; names of forms and residue numbers follow that pathway's proteins.

Steps in order:

Reaction 1: Glutamate--cysteine ligase
L-Cys + L-Glu + ATP -> gGluCys + Pi + ADP
Compartment: cytosol
Catalysed by: LOC117850004, glutamate-cysteine ligase activity (EC 6.3.2.2)
Where:
  L-Cys = L-cysteine zwitterion
  L-Glu = L-glutamate(1-)
  gGluCys = L-gamma-glutamyl-L-cysteinate(1-)
Follows, from another pathway: 5-oxoprolinase (ATP-hydrolysing)
Next: step 2

Reaction 2: glutathione synthetase
gGluCys + ATP + Gly -> GSH + Pi + ADP
Compartment: cytosol
Catalysed by: Glutathione synthase., glutathione synthase activity (EC 6.3.2.3)
Where:
  Gly = glycine zwitterion
  GSH = glutathionate(1-)
  Glutathione synthase. = any of LOC117848103, LOC117833963

Participating genes (3): LOC117833963, LOC117848103, LOC117850004

Pathway: Glutathione biosynthesis
Plant Reactome R-SVI-1119483

Part of: Cofactor biosyntheses